A KEGG organism pathway
Organism: Gordonia terrae (Prokaryotes > Bacteria > Actinomycetota > Gordonia)
Projected from a reference pathway through KEGG orthologs, so not all of it need apply to this organism.

Reaction sequence 1
1. beta-D-Glucose 6-phosphate => D-Glucono-1,5-lactone 6-phosphate. beta-D-Glucose 6-phosphate + NADP+ <=> D-Glucono-1,5-lactone 6-phosphate + NADPH + H+ (R02736, EC 1.1.1.363, 1.1.1.49). Catalysed by glucose-6-phosphate 1-dehydrogenase: BCM27_12215, BCM27_21315. Alternatively: beta-D-Glucose 6-phosphate + NAD+ <=> D-Glucono-1,5-lactone 6-phosphate + NADH + H+ (R10907, EC 1.1.1.363). Catalysed by glucose-6-phosphate 1-dehydrogenase: BCM27_12215, BCM27_21315.
2. D-Glucono-1,5-lactone 6-phosphate => 6-Phospho-D-gluconate. D-Glucono-1,5-lactone 6-phosphate + H2O <=> 6-Phospho-D-gluconate (R02035, EC 3.1.1.31). Catalysed by 6-phosphogluconolactonase: BCM27_12205.
3. 6-Phospho-D-gluconate => D-Ribulose 5-phosphate. 6-Phospho-D-gluconate + NADP+ <=> D-Ribulose 5-phosphate + CO2 + NADPH + H+ (R01528, EC 1.1.1.44). Catalysed by 6-phosphogluconate dehydrogenase: BCM27_14000. Alternatively: 6-Phospho-D-gluconate + NAD+ <=> D-Ribulose 5-phosphate + CO2 + NADH + H+ (R10221, EC 1.1.1.343). Catalysed by 6-phosphogluconate dehydrogenase: BCM27_14000.
4. D-Ribulose 5-phosphate <=> D-Xylulose 5-phosphate (R01529, EC 5.1.3.1). Catalysed by ribulose-phosphate 3-epimerase: BCM27_12130.
5. From the product of step 3: D-Ribulose 5-phosphate <=> D-Ribose 5-phosphate. D-Ribose 5-phosphate <=> D-Ribulose 5-phosphate (R01056, EC 5.3.1.6). Catalysed by ribose 5-phosphate isomerase B: BCM27_10575.
6. D-Ribose 5-phosphate + D-Xylulose 5-phosphate <=> Sedoheptulose 7-phosphate + D-Glyceraldehyde 3-phosphate. Sedoheptulose 7-phosphate + D-Glyceraldehyde 3-phosphate <=> D-Ribose 5-phosphate + D-Xylulose 5-phosphate (R01641, EC 2.2.1.1). Catalysed by transketolase: BCM27_12225, BCM27_14805, BCM27_14810, BCM27_24110, BCM27_24115.
7. Sedoheptulose 7-phosphate + D-Glyceraldehyde 3-phosphate <=> D-Erythrose 4-phosphate + D-Fructose 6-phosphate (R08575, EC 2.2.1.2). Catalysed by transaldolase: BCM27_12220.
8. D-Erythrose 4-phosphate + D-Xylulose 5-phosphate <=> D-Fructose 6-phosphate + D-Glyceraldehyde 3-phosphate. D-Fructose 6-phosphate + D-Glyceraldehyde 3-phosphate <=> D-Erythrose 4-phosphate + D-Xylulose 5-phosphate (R01067, EC 2.2.1.1). Catalysed by transketolase: BCM27_12225, BCM27_14805, BCM27_14810, BCM27_24110, BCM27_24115.
9. D-Fructose 6-phosphate <=> alpha-D-Glucose 6-phosphate. alpha-D-Glucose 6-phosphate <=> D-Fructose 6-phosphate (R13199, EC 5.3.1.9). Catalysed by glucose-6-phosphate isomerase: BCM27_07225.
10. alpha-D-Glucose 6-phosphate <=> beta-D-Glucose 6-phosphate (R02739, EC 5.3.1.9). Catalysed by glucose-6-phosphate isomerase: BCM27_07225.

Reaction sequence 2 (genes listed for only part of it)
1. D-Ribulose 5-phosphate + Formaldehyde <=> D-arabino-Hex-3-ulose 6-phosphate. Reaction R05338. No gene is listed for this step.
2. D-arabino-Hex-3-ulose 6-phosphate <=> D-Fructose 6-phosphate. Reaction R05339. No gene is listed for this step.
3. D-Fructose 6-phosphate => D-Fructose 1,6-bisphosphate. ATP + D-Fructose 6-phosphate <=> ADP + D-Fructose 1,6-bisphosphate (R00756, EC 2.7.1.11). Catalysed by ATP-dependent phosphofructokinase / diphosphate-dependent phosphofructokinase: BCM27_16705.
4. D-Fructose 1,6-bisphosphate <=> D-Glyceraldehyde 3-phosphate. D-Fructose 1,6-bisphosphate <=> Glycerone phosphate + D-Glyceraldehyde 3-phosphate (R01068, EC 4.1.2.13). Catalysed by fructose-bisphosphate aldolase, class II: BCM27_20965.

Further reactions
- D-Ribose 5-phosphate <=> 5-Phospho-alpha-D-ribose 1-diphosphate. ATP + D-Ribose 5-phosphate <=> AMP + 5-Phospho-alpha-D-ribose 1-diphosphate (R01049, EC 2.7.6.1). Catalysed by ribose-phosphate pyrophosphokinase: BCM27_08080.
- D-Fructose 6-phosphate <=> D-Fructose 1,6-bisphosphate. Diphosphate + D-Fructose 6-phosphate <=> Orthophosphate + D-Fructose 1,6-bisphosphate (R00764, EC 2.7.1.90). Catalysed by ATP-dependent phosphofructokinase / diphosphate-dependent phosphofructokinase: BCM27_16705.
- D-Fructose 1,6-bisphosphate => D-Fructose 6-phosphate. D-Fructose 1,6-bisphosphate + H2O <=> D-Fructose 6-phosphate + Orthophosphate (R00762, EC 3.1.3.11). Catalysed by fructose-1,6-bisphosphatase II: BCM27_08725.
- alpha-D-Glucose 6-phosphate <=> beta-D-Fructose 6-phosphate (R02740, EC 5.3.1.9). Catalysed by glucose-6-phosphate isomerase: BCM27_07225.
- D-Gluconic acid => 6-Phospho-D-gluconate. ATP + D-Gluconic acid <=> ADP + 6-Phospho-D-gluconate (R01737, EC 2.7.1.12). Catalysed by gluconokinase: BCM27_02510.
- D-Ribose <=> D-Ribose 5-phosphate. ATP + D-Ribose <=> ADP + D-Ribose 5-phosphate (R01051, EC 2.7.1.15). Catalysed by ribokinase: BCM27_21840.
- alpha-D-Ribose 1-phosphate <=> D-Ribose 5-phosphate (R01057, EC 5.4.2.2). Catalysed by phosphoglucomutase: BCM27_17815.
- 2-Deoxy-D-ribose 5-phosphate <=> D-Glyceraldehyde 3-phosphate. 2-Deoxy-D-ribose 5-phosphate <=> D-Glyceraldehyde 3-phosphate + Acetaldehyde (R01066, EC 4.1.2.4). Catalysed by deoxyribose-phosphate aldolase: BCM27_03915.
- Deoxyribose <=> 2-Deoxy-D-ribose 5-phosphate. 2-Deoxy-D-ribose 5-phosphate + ADP <=> Deoxyribose + ATP (R02750, EC 2.7.1.15). Catalysed by ribokinase: BCM27_21840.

The pathway described above: Pentose phosphate pathway - Gordonia terrae
KEGG pathway gta00030
Class: Metabolism > Carbohydrate metabolism

Modules complete in this genome
- Pentose phosphate pathway (Pentose phosphate cycle) (M00004)
- PRPP biosynthesis, ribose-5P => PRPP (M00005)
- Pentose phosphate pathway, oxidative phase, glucose-6P => ribulose-5P (M00006)
- Pentose phosphate pathway, non-oxidative phase, fructose-6P => ribose-5P (M00007)
